Inflammatory mediator regulation of TRP channels - Myotis davidii (David's myotis)
KEGG pathway myd04750
Organism: Myotis davidii (David's myotis) (Eukaryotes > Animals > Mammals > Chiroptera)
The steps and any description are KEGG's general ones. This genome's genes are matched to them by orthology.
Class: Organismal Systems > Sensory system

The TRP channels that exhibit a unique response to temperature have been given the name thermo-TRPs. Among all thermo- TRP channels, TRPV1-4, TRPM8, and TRPA1 are expressed in subsets of nociceptive dorsal root ganglion (DRG) neuron cell bodies including their peripheral and central projections. These channels can be modulated indirectly by inflammatory mediators such as PGE2, bradykinin, ATP, NGF, and proinflammatory cytokines that are generated during tissue injury. While the noxious heat receptor TRPV1 is sensitized (that is, their excitability can be increased) by post-translational modifications upon activation of G-protein coupled receptors (GPCRs) or tyrosine kinase receptors, the receptors for inflammatory mediators, the same action appears to mainly desensitize TRPM8, the main somatic innocuous cold sensor. This aforementioned sensitization could allow the receptor to become active at body temperature, so it not only contributes toward thermal hypersensitivity but also is possibly a substrate for ongoing persistent pain.

Interactions and regulation (reference wiring, genes placed by orthology)
* Prostaglandin E2 activates PTGER2/PTGER4.
* PTGER2/PTGER4 activates 102774843 [GNAS]/102775507 [GNAS].
* 102774843 [GNAS]/102775507 [GNAS] activates ADCY1 group (ADCY1, ADCY2, ADCY3, ADCY4, ADCY5, ADCY6, ADCY7, ADCY8, ADCY9).
* ADCY1 group activates 3',5'-Cyclic AMP.
* 3',5'-Cyclic AMP activates PRKACA/PRKACB/102759840 [PKA].
* PRKACA/PRKACB/102759840 [PKA] activates TRPV1 by phosphorylation.
* PRKACA/PRKACB/102759840 [PKA] indirectly activates TRPV4.
* PRKACA/PRKACB/102759840 [PKA] indirectly inhibits TRPM8.
* Serotonin activates HTR2B group (HTR2B, HTR2A, HTR2C, 102757521 [HTR2]).
* HTR2B group activates GNAQ.
* GNAQ activates PLA2G4D group (PLA2G4D, PLA2G4E, PLA2G4F, JMJD7, PLA2G4A, PLA2G6) and PLCB1 group (PLCB1, PLCB4, PLCB3, PLCB2).
* PLA2G4D group activates Arachidonate.
* PLCB1 group activates D-myo-Inositol 1,4,5-trisphosphate and Diacylglycerol.
* D-myo-Inositol 1,4,5-trisphosphate activates ITPR1/ITPR3.
* Diacylglycerol activates PRKCE.
* PRKCE activates PPP1CB/PPP1CA/102775047 [PPP1C] and TRPV1.
* PRKCE activates TRPA1 by phosphorylation.
* PPP1CB/PPP1CA/102775047 [PPP1C] inhibits TRPM8 by dephosphorylation.
* KNG1/102761588 [KNG] activates BDKRB1/BDKRB2.
* BDKRB1/BDKRB2 activates GNAQ.
* PLA2G4D group activates Arachidonate/(5Z,7E,9E,14Z,17Z)-Icosapentaenoate and Lysophospholipid.
* Arachidonate/(5Z,7E,9E,14Z,17Z)-Icosapentaenoate inhibits TRPM8.
* Lysophospholipid activates TRPM8.
* 5,6-EET/8,9-EET activates TRPV4.
* F2RL1 activates GNAQ.
* Diacylglycerol activates PRKCA group (PRKCA, PRKCB, PRKCG, PRKCD, PRKCE, PRKCH, PRKCQ).
* PRKCA group activates TRPV4 by phosphorylation.
* Histamine activates HRH1.
* HRH1 activates GNAQ.
* ATP activates P2RY2/102760864 [P2RY2].
* P2RY2/102760864 [P2RY2] activates GNAQ.
* Calcium cation activates PRKCE and TRPA1.
* 12(S)-HPETE activates TRPV1.
* H+ activates TRPV1 and ASIC1 group (ASIC1, ASIC2, ASIC3, ASIC4, ASIC5).
* Calcium cation activates TRPV1 and CALM1 group (CALM1, CALML4, CALM2, CALM3, CALML6, CALML3, CALML5, 102764405 [CALM]).
* CALM1 group activates CAMK2A/CAMK2D/CAMK2G.
* CAMK2A/CAMK2D/CAMK2G activates TRPV1 by phosphorylation.
* Capsaicin activates TRPV1.
* 12(S)-HPETE/15(S)-HPETE/5(S)-HETE activates TRPV1.
* Phorbol activates TRPV4.
* IL1B activates IL1R1/IL1RAP.
* IL1R1/IL1RAP indirectly activates MAP2K3/MAP2K6.
* MAP2K3/MAP2K6 activates MAPK14 group (MAPK14, MAPK13, MAPK12, MAPK11, MAPK8, MAPK9, 102775351 [JNK]).
* MAPK14 group indirectly activates TRPV1.
* Resiniferatoxin activates TRPV1.
* N-Arachidonyldopamine activates TRPV1.
* Anandamide activates TRPV1.
* Ethanol activates TRPV1.
* IGF1 activates TRPV2.
* (-)-Menthol activates TRPM8.
* Icilin activates TRPM8.
* 1,8-Cineole activates TRPM8.
* Cinnamaldehyde activates TRPA1.
* Allyl isothiocyanate activates TRPA1.
* Allicin activates TRPA1.
* NGF activates NTRK1.
* NTRK1 activates PLCG1/PLCG2 and PIK3CA group (PIK3CA, PIK3CB, PIK3CD, PIK3R1, PIK3R3, PIK3R2).
* PIK3CA group activates PRKCD.
* PRKCD activates SRC.
* SRC activates TRPV1 by phosphorylation.
* TRPV1 indirectly activates TRPV1.
* PLCG1/PLCG2 activates Diacylglycerol and D-myo-Inositol 1,4,5-trisphosphate.
* PRKCE activates TRPV1 by phosphorylation.
* (+)-Camphor/(-)-Camphor activates TRPV3.
* 2-Aminoethyl diphenylborinate activates TRPV3.
* Icilin activates TRPA1.

Genes
* PRKCH (102751624): protein kinase C eta [K18051; EC 2.7.11.13]
* PLCB1 (102751685): phospholipase C beta 1 [K05858; EC 3.1.4.11]
* PLCB4 (102751959): phospholipase C beta 4 [K05858; EC 3.1.4.11]
* ASIC2 (102752085): acid sensing ion channel subunit 2 [K04828]
* IGF1 (102752580): insulin like growth factor 1 [K05459]
* PIK3R1 (102753036): phosphoinositide-3-kinase regulatory subunit 1 [K02649]
* 102753778: arachidonate 12-lipoxygenase [K00458; EC 1.13.11.31]
* PLA2G4D (102754320): phospholipase A2 group IVD [K16342; EC 3.1.1.4]
* PLA2G4E (102754611): phospholipase A2 group IVE [K16342; EC 3.1.1.4]
* CALM1 (102754756): calmodulin 1 [K02183]
* CALML4 (102755062): calmodulin like 4 [K02183]
* PLCB3 (102755123): phospholipase C beta 3 [K05858; EC 3.1.4.11]
* F2RL1 (102755239): F2R like trypsin receptor 1 [K04234]
* ITPR1 (102755292): inositol 1,4,5-trisphosphate receptor type 1 [K04958]
* ASIC1 (102755516): acid sensing ion channel subunit 1 [K04829]
* 102755565: arachidonate 12-lipoxygenase [K00458; EC 1.13.11.31]
* MAPK14 (102755728): mitogen-activated protein kinase 14 [K04441; EC 2.7.11.24]
* 102755847: arachidonate 12-lipoxygenase [K00458; EC 1.13.11.31]
* MAPK13 (102756012): mitogen-activated protein kinase 13 [K04441; EC 2.7.11.24]
* PRKCG (102756030): protein kinase C gamma [K19663; EC 2.7.11.13]
* TRPV1 (102756112): transient receptor potential cation channel subfamily V member 1 [K05222]
* CALM2 (102756281): calmodulin 2 [K02183]
* PLCG1 (102756475): phospholipase C gamma 1 [K01116; EC 3.1.4.11]
* TRPV3 (102756750): transient receptor potential cation channel subfamily V member 3 [K04972]
* PRKCB (102757004): protein kinase C beta [K19662; EC 2.7.11.13]
* ADCY3 (102757252): adenylate cyclase 3 [K08043; EC 4.6.1.1]
* 102757298: cytochrome P450 family 2 subfamily C [K07413; EC 1.14.14.1]
* 102757521: 5-hydroxytryptamine receptor 2C-like [K04157]
* PIK3CA (102758951): phosphatidylinositol-4,5-bisphosphate 3-kinase catalytic subunit alpha [K00922; EC 2.7.1.153]
* BDKRB1 (102759019): bradykinin receptor B1 [K03915]
* TRPA1 (102759207): transient receptor potential cation channel subfamily A member 1 [K04984]
* MAP2K6 (102759247): mitogen-activated protein kinase kinase 6 [K04433; EC 2.7.12.2]
* BDKRB2 (102759299): bradykinin receptor B2 [K03916]
* 102759840: cGMP-dependent protein kinase 1 [K04345; EC 2.7.11.11]
* PRKCE (102759931): protein kinase C epsilon [K18050; EC 2.7.11.13]
* ADCY1 (102759978): adenylate cyclase 1 [K08041; EC 4.6.1.1]
* PPP1CB (102760260): protein phosphatase 1 catalytic subunit beta [K06269; EC 3.1.3.16]
* ADCY9 (102760324): adenylate cyclase 9 [K08049; EC 4.6.1.1]
* PIK3R3 (102760468): phosphoinositide-3-kinase regulatory subunit 3 [K02649]
* PLCB2 (102760520): phospholipase C beta 2 [K05858; EC 3.1.4.11]
* PRKCD (102760591): protein kinase C delta [K06068; EC 2.7.11.13]
* ADCY5 (102760678): adenylate cyclase 5 [K08045; EC 4.6.1.1]
* GNAQ (102760847): G protein subunit alpha q [K04634]
* 102760864: P2Y purinoceptor 3-like [K04269]
* 102761588: kininogen [K03898]
* 102761651: cytochrome P450 family 2 subfamily C [K07413; EC 1.14.14.1]
* KNG1 (102761876): kininogen 1 [K03898]
* TRPV4 (102761906): transient receptor potential cation channel subfamily V member 4 [K04973]
* HTR2B (102761959): 5-hydroxytryptamine receptor 2B [K04157]
* HTR2A (102762407): 5-hydroxytryptamine receptor 2A [K04157]
* ADCY4 (102762536): adenylate cyclase 4 [K08044; EC 4.6.1.1]
* PLA2G6 (102763469): phospholipase A2 group VI [K16343; EC 3.1.1.4]
* PIK3R2 (102763670): phosphoinositide-3-kinase regulatory subunit 2 [K02649]
* PTGER4 (102764028): prostaglandin E receptor 4 [K04261]
* ADCY7 (102764043): adenylate cyclase 7 [K08047; EC 4.6.1.1]
* PIK3CB (102764343): phosphatidylinositol-4,5-bisphosphate 3-kinase catalytic subunit beta [K00922; EC 2.7.1.153]
* PPP1CA (102764391): protein phosphatase 1 catalytic subunit alpha [K06269; EC 3.1.3.16]
* 102764405: calmodulin-like [K02183]
* MAPK8 (102764416): mitogen-activated protein kinase 8 [K04440; EC 2.7.11.24]
* ITPR3 (102764661): inositol 1,4,5-trisphosphate receptor type 3 [K04960]
* CAMK2A (102764742): calcium/calmodulin dependent protein kinase II alpha [K04515; EC 2.7.11.17]
* ASIC3 (102764937): acid sensing ion channel subunit 3 [K04830]
* ASIC5 (102765254): acid sensing ion channel subunit family member 5 [K04832]
* 102765527: cytochrome P450 family 2 subfamily J [K07418; EC 1.14.14.1, 1.14.14.73, 1.14.14.74, 1.14.14.75]
* PRKCA (102765661): protein kinase C alpha [K02677; EC 2.7.11.13]
* CAMK2D (102765684): calcium/calmodulin dependent protein kinase II delta [K04515; EC 2.7.11.17]
* ADCY8 (102765722): adenylate cyclase 8 [K08048; EC 4.6.1.1]
* NTRK1 (102765751): neurotrophic receptor tyrosine kinase 1 [K03176; EC 2.7.10.1]
* MAP2K3 (102765923): mitogen-activated protein kinase kinase 3 [K04432; EC 2.7.12.2]
* ADCY6 (102766123): adenylate cyclase 6 [K08046; EC 4.6.1.1]
* PIK3CD (102766356): phosphatidylinositol-4,5-bisphosphate 3-kinase catalytic subunit delta [K00922; EC 2.7.1.153]
* PRKCQ (102767625): protein kinase C theta [K18052; EC 2.7.11.13]
* 102768484: arachidonate 12-lipoxygenase [K00458; EC 1.13.11.31]
* HRH1 (102768992): histamine receptor H1 [K04149]
* NGF (102769020): nerve growth factor [K02582]
* ASIC4 (102769021): acid sensing ion channel subunit family member 4 [K04831]
* 102769301: arachidonate 12-lipoxygenase [K00458; EC 1.13.11.31]
* SRC (102769511): SRC proto-oncogene, non-receptor tyrosine kinase [K05704; EC 2.7.10.2]
* 102769599: arachidonate 12-lipoxygenase [K00458; EC 1.13.11.31]
* IL1B (102769803): interleukin 1 beta [K04519]
* MAPK12 (102770021): mitogen-activated protein kinase 12 [K04441; EC 2.7.11.24]
* MAPK11 (102770309): mitogen-activated protein kinase 11 [K04441; EC 2.7.11.24]
* HTR2C (102770864): 5-hydroxytryptamine receptor 2C [K04157]
* TRPV2 (102770882): transient receptor potential cation channel subfamily V member 2 [K04971]
* IL1RAP (102771155): interleukin 1 receptor accessory protein [K04723]
* PTGER2 (102771588): prostaglandin E receptor 2 [K04259]
* PLA2G4F (102771796): phospholipase A2 group IVF [K16342; EC 3.1.1.4]
* CALM3 (102772033): calmodulin 3 [K02183]
* MAPK9 (102772062): mitogen-activated protein kinase 9 [K04440; EC 2.7.11.24]
* PRKACA (102772218): protein kinase cAMP-activated catalytic subunit alpha [K04345; EC 2.7.11.11]
* P2RY2 (102772279): purinergic receptor P2Y2 [K04269]
* JMJD7 (102772466): jumonji domain containing 7 [K16342; EC 3.1.1.4]
* CALML6 (102772521): calmodulin like 6 [K02183]
* CALML3 (102772812): calmodulin like 3 [K02183]
* CAMK2G (102773049): calcium/calmodulin dependent protein kinase II gamma [K04515; EC 2.7.11.17]
* CALML5 (102773102): calmodulin like 5 [K02183]
* PLCG2 (102773476): phospholipase C gamma 2 [K05859; EC 3.1.4.11]
* TRPM8 (102773717): transient receptor potential cation channel subfamily M member 8 [K04983]
* PRKACB (102773780): protein kinase cAMP-activated catalytic subunit beta [K04345; EC 2.7.11.11]
* PLA2G4A (102774327): phospholipase A2 group IVA [K16342; EC 3.1.1.4]
* ADCY2 (102774384): adenylate cyclase 2 [K08042; EC 4.6.1.1]
* 102774843: guanine nucleotide-binding protein G(s) subunit alpha [K04632]
* 102774956: long-chain fatty acid omega-monooxygenase [K07425; EC 1.14.14.80]
* 102775047: serine/threonine-protein phosphatase PP1-gamma catalytic subunit-like [K06269; EC 3.1.3.16]
* IL1R1 (102775132): interleukin 1 receptor type 1 [K04386]
* 102775351: mitogen-activated protein kinase 10 [K04440; EC 2.7.11.24]
* 102775507: guanine nucleotide-binding protein G(s) subunit alpha [K04632]

Compounds on the reference map, across all species
ATP; Calcium cation; H+; Diacylglycerol; Arachidonate; Histamine; (-)-Menthol; Ethanol; 3',5'-Cyclic AMP; Prostaglandin E2; Serotonin; (+)-Camphor; (-)-Camphor; Cinnamaldehyde; D-myo-Inositol 1,4,5-trisphosphate; Sodium cation; Leukotriene B4; (15S)-15-Hydroxy-5,8,11-cis-13-trans-eicosatetraenoate; 5(S)-HETE; 12(S)-HPETE; 15(S)-HPETE; Lysophospholipid; Capsaicin; Allicin; Phorbol; Resiniferatoxin; 1,8-Cineole; Anandamide; (5Z,7E,9E,14Z,17Z)-Icosapentaenoate; N-Arachidonyldopamine; 5,6-EET; 8,9-EET; Allyl isothiocyanate; Icilin; 2-Aminoethyl diphenylborinate

Related pathways
* Arachidonic acid metabolism; MAPK signaling pathway; Calcium signaling pathway
